A KEGG organism pathway
Organism: Roseiflexus sp. RS-1 (Prokaryotes > Bacteria > Chloroflexota > Roseiflexus)
Projected from a reference pathway through KEGG orthologs, so not all of it need apply to this organism.

[Reactions]
  UDP-N-acetyl-alpha-D-glucosamine => UDP-N-acetyl-3-(1-carboxyvinyl)-D-glucosamine. Phosphoenolpyruvate + UDP-N-acetyl-alpha-D-glucosamine <=> UDP-N-acetyl-3-(1-carboxyvinyl)-D-glucosamine + Orthophosphate (R00660, EC 2.5.1.7). Catalysed by UDP-N-acetylglucosamine 1-carboxyvinyltransferase: RoseRS_0212.
  UDP-N-acetyl-3-(1-carboxyvinyl)-D-glucosamine => UDP-N-acetylmuramate. UDP-N-acetylmuramate + NAD+ <=> UDP-N-acetyl-3-(1-carboxyvinyl)-D-glucosamine + NADH + H+ (R03191, EC 1.3.1.98). Catalysed by UDP-N-acetylmuramate dehydrogenase: RoseRS_3790.
  UDP-N-acetylmuramate => UDP-N-acetylmuramoyl-L-alanine. ATP + UDP-N-acetylmuramate + L-Alanine <=> ADP + Orthophosphate + UDP-N-acetylmuramoyl-L-alanine (R03193, EC 6.3.2.8). Catalysed by UDP-N-acetylmuramate--alanine ligase: RoseRS_3788.
  UDP-N-acetylmuramoyl-L-alanine => UDP-N-acetylmuramoyl-L-alanyl-D-glutamate. ATP + UDP-N-acetylmuramoyl-L-alanine + D-Glutamate <=> ADP + Orthophosphate + UDP-N-acetylmuramoyl-L-alanyl-D-glutamate (R02783, EC 6.3.2.9). Catalysed by UDP-N-acetylmuramoylalanine--D-glutamate ligase: RoseRS_3783.
  UDP-N-acetylmuramoyl-L-alanyl-gamma-D-glutamyl-L-lysine + D-Alanyl-D-alanine => UDPMurNAc(oyl-L-Ala-D-gamma-Glu-L-Lys-D-Ala-D-Ala). ATP + UDP-N-acetylmuramoyl-L-alanyl-gamma-D-glutamyl-L-lysine + D-Alanyl-D-alanine <=> ADP + Orthophosphate + UDPMurNAc(oyl-L-Ala-D-gamma-Glu-L-Lys-D-Ala-D-Ala) (R04573, EC 6.3.2.10). Catalysed by Alr-MurF fusion protein: RoseRS_2981; UDP-N-acetylmuramoyl-tripeptide--D-alanyl-D-alanine ligase: RoseRS_3781.
  UDPMurNAc(oyl-L-Ala-D-gamma-Glu-L-Lys-D-Ala-D-Ala) + di-trans,poly-cis-Undecaprenyl phosphate => MurAc(oyl-L-Ala-D-gamma-Glu-L-Lys-D-Ala-D-Ala)-diphospho-undecaprenol. UDPMurNAc(oyl-L-Ala-D-gamma-Glu-L-Lys-D-Ala-D-Ala) + di-trans,poly-cis-Undecaprenyl phosphate <=> UMP + MurAc(oyl-L-Ala-D-gamma-Glu-L-Lys-D-Ala-D-Ala)-diphospho-undecaprenol (R05629, EC 2.7.8.13). Catalysed by phospho-N-acetylmuramoyl-pentapeptide-transferase: RoseRS_3782.
  MurAc(oyl-L-Ala-D-gamma-Glu-L-Lys-D-Ala-D-Ala)-diphospho-undecaprenol => Undecaprenyl-diphospho-N-acetylmuramoyl-(N-acetylglucosamine)-L-alanyl-gamma-D-glutamyl-L-lysyl-D-alanyl-D-alanine. MurAc(oyl-L-Ala-D-gamma-Glu-L-Lys-D-Ala-D-Ala)-diphospho-undecaprenol + UDP-N-acetyl-alpha-D-glucosamine <=> Undecaprenyl-diphospho-N-acetylmuramoyl-(N-acetylglucosamine)-L-alanyl-gamma-D-glutamyl-L-lysyl-D-alanyl-D-alanine + UDP (R05662, EC 2.4.1.227). Catalysed by UDP-N-acetylglucosamine--N-acetylmuramyl-(pentapeptide) pyrophosphoryl-undecaprenol N-acetylglucosamine transferase: RoseRS_3786.
  Undecaprenyl-diphospho-N-acetylmuramoyl-(N-acetylglucosamine)-L-alanyl-gamma-D-glutamyl-L-lysyl-D-alanyl-D-alanine => Undecaprenyl-diphospho-N-acetylmuramoyl-(N-acetylglucosamine)-L-alanyl-D-isoglutaminyl-L-lysyl-D-alanyl-D-alanine. ATP + Undecaprenyl-diphospho-N-acetylmuramoyl-(N-acetylglucosamine)-L-alanyl-gamma-D-glutamyl-L-lysyl-D-alanyl-D-alanine + Ammonia <=> ADP + Orthophosphate + Undecaprenyl-diphospho-N-acetylmuramoyl-(N-acetylglucosamine)-L-alanyl-D-isoglutaminyl-L-lysyl-D-alanyl-D-alanine (R05030, EC 6.3.5.13). Catalysed by lipid II isoglutaminyl synthase (glutamine-hydrolysing): RoseRS_3477; lipid II isoglutaminyl synthase (glutamine-hydrolysing): RoseRS_0500.
  Undecaprenyl-diphospho-N-acetylmuramoyl-(N-acetylglucosamine)-L-alanyl-gamma-D-glutamyl-L-lysyl-D-alanyl-D-alanine => Undecaprenyl-diphospho-N-acetylmuramoyl-(N-acetylglucosamine)-L-alanyl-gamma-D-glutamyl-L-lysyl-(L-alanyl)-D-alanyl-D-alanine. L-Alanyl-tRNA + Undecaprenyl-diphospho-N-acetylmuramoyl-(N-acetylglucosamine)-L-alanyl-gamma-D-glutamyl-L-lysyl-D-alanyl-D-alanine <=> tRNA(Ala) + Undecaprenyl-diphospho-N-acetylmuramoyl-(N-acetylglucosamine)-L-alanyl-gamma-D-glutamyl-L-lysyl-(L-alanyl)-D-alanyl-D-alanine (R08779, EC 2.3.2.10). Catalysed by serine/alanine adding enzyme: RoseRS_3975.
  UDP-N-acetylmuramoyl-L-alanyl-D-glutamate => UDP-N-acetylmuramoyl-L-alanyl-gamma-D-glutamyl-meso-2,6-diaminopimelate. ATP + UDP-N-acetylmuramoyl-L-alanyl-D-glutamate + meso-2,6-Diaminoheptanedioate <=> ADP + Orthophosphate + UDP-N-acetylmuramoyl-L-alanyl-gamma-D-glutamyl-meso-2,6-diaminopimelate (R02788, EC 6.3.2.13). Catalysed by UDP-N-acetylmuramoyl-L-alanyl-D-glutamate--2,6-diaminopimelate ligase: RoseRS_0794.
  UDP-N-acetylmuramoyl-L-alanyl-gamma-D-glutamyl-meso-2,6-diaminopimelate + D-Alanyl-D-alanine => UDP-N-acetylmuramoyl-L-alanyl-D-glutamyl-6-carboxy-L-lysyl-D-alanyl-D-alanine. ATP + UDP-N-acetylmuramoyl-L-alanyl-gamma-D-glutamyl-meso-2,6-diaminopimelate + D-Alanyl-D-alanine <=> ADP + Orthophosphate + UDP-N-acetylmuramoyl-L-alanyl-D-glutamyl-6-carboxy-L-lysyl-D-alanyl-D-alanine (R04617, EC 6.3.2.10). Catalysed by Alr-MurF fusion protein: RoseRS_2981; UDP-N-acetylmuramoyl-tripeptide--D-alanyl-D-alanine ligase: RoseRS_3781.
  UDP-N-acetylmuramoyl-L-alanyl-D-glutamyl-6-carboxy-L-lysyl-D-alanyl-D-alanine + di-trans,poly-cis-Undecaprenyl phosphate => Undecaprenyl-diphospho-N-acetylmuramoyl-L-alanyl-D-glutamyl-meso-2,6-diaminopimeloyl-D-alanyl-D-alanine. UDP-N-acetylmuramoyl-L-alanyl-D-glutamyl-6-carboxy-L-lysyl-D-alanyl-D-alanine + di-trans,poly-cis-Undecaprenyl phosphate <=> UMP + Undecaprenyl-diphospho-N-acetylmuramoyl-L-alanyl-D-glutamyl-meso-2,6-diaminopimeloyl-D-alanyl-D-alanine (R05630, EC 2.7.8.13). Catalysed by phospho-N-acetylmuramoyl-pentapeptide-transferase: RoseRS_3782.
  Undecaprenyl-diphospho-N-acetylmuramoyl-L-alanyl-D-glutamyl-meso-2,6-diaminopimeloyl-D-alanyl-D-alanine => Undecaprenyl-diphospho-N-acetylmuramoyl-(N-acetylglucosamine)-L-alanyl-D-glutamyl-meso-2,6-diaminopimeloyl-D-alanyl-D-alanine. Undecaprenyl-diphospho-N-acetylmuramoyl-L-alanyl-D-glutamyl-meso-2,6-diaminopimeloyl-D-alanyl-D-alanine + UDP-N-acetyl-alpha-D-glucosamine <=> Undecaprenyl-diphospho-N-acetylmuramoyl-(N-acetylglucosamine)-L-alanyl-D-glutamyl-meso-2,6-diaminopimeloyl-D-alanyl-D-alanine + UDP (R05032, EC 2.4.1.227). Catalysed by UDP-N-acetylglucosamine--N-acetylmuramyl-(pentapeptide) pyrophosphoryl-undecaprenol N-acetylglucosamine transferase: RoseRS_3786.
  UDP-N-acetyl-3-(1-carboxyvinyl)-D-glucosamine => UDP-N-acetylmuramate. UDP-N-acetylmuramate + NADP+ <=> UDP-N-acetyl-3-(1-carboxyvinyl)-D-glucosamine + NADPH + H+ (R03192, EC 1.3.1.98). Catalysed by UDP-N-acetylmuramate dehydrogenase: RoseRS_3790.
  D-Alanine <=> D-Alanyl-D-alanine. ATP + 2 D-Alanine <=> ADP + Orthophosphate + D-Alanyl-D-alanine (R01150, EC 6.3.2.4). Catalysed by D-alanine-D-alanine ligase: RoseRS_3791.
  trans,trans-Farnesyl diphosphate => di-trans,poly-cis-Undecaprenyl diphosphate. trans,trans-Farnesyl diphosphate + 8 Isopentenyl diphosphate <=> di-trans,poly-cis-Undecaprenyl diphosphate + 8 Diphosphate (R06447, EC 2.5.1.31). Catalysed by undecaprenyl diphosphate synthase: RoseRS_2015.
  di-trans,poly-cis-Undecaprenyl diphosphate => di-trans,poly-cis-Undecaprenyl phosphate. di-trans,poly-cis-Undecaprenyl diphosphate + H2O <=> di-trans,poly-cis-Undecaprenyl phosphate + Orthophosphate (R05627, EC 3.6.1.27). Catalysed by undecaprenyl-diphosphatase: RoseRS_3591.

[Other genes on the map]
  RoseRS_1280: Peptidoglycan glycosyltransferase [K05515; EC 3.4.16.4]
  RoseRS_3780: Peptidoglycan glycosyltransferase [K03587; EC 3.4.16.4]
  RoseRS_1118: Peptidoglycan glycosyltransferase [K05364]
  RoseRS_3840: Peptidoglycan glycosyltransferase [K05364]

This pathway is Peptidoglycan biosynthesis - Roseiflexus sp. RS-1.
KEGG pathway rrs00550
Class: Metabolism > Glycan biosynthesis and metabolism
